Cytoskeleton organisation > microfilament network > actin polymerisation > SCAR/WAVE ARP2/3-activating complex > component PIROGI
Davidia involucrata, MapMan bin assignment (PLAZA 5.0)

Identifier: 20.2.2.2.1
Parent bin: Cytoskeleton organisation > microfilament network > actin polymerisation > SCAR/WAVE ARP2/3-activating complex

Genes assigned to this bin (1):
- Dinv05786
